L-serine biosynthesis in Pogona vitticeps

Class: Amino-acid biosynthesis. Proteins placed by automatic annotation (unreviewed entries).

Sub-pathway: L-serine from 3-phospho-D-glycerate
Step 1 of 3: phosphoglycerate dehydrogenase (EC 1.1.1.95). Genes: PHGDH (A0A6J0V9D8)
  (2R)-3-phosphoglycerate + NAD(+) = 3-phosphooxypyruvate + NADH + H(+) [RHEA:12641]
Step 2 of 3: phosphoserine transaminase (EC 2.6.1.52). Genes: PSAT1 (A0A6J0T4H1)
  O-phospho-L-serine + 2-oxoglutarate = 3-phosphooxypyruvate + L-glutamate [RHEA:14329]
